One subsystem of 2094119.3 (emmamglass/ProbioticsAndWomensHealth), a genome-scale metabolic model of Mycobacterium basiliense: 31 reactions and 60 genes.
The model file names no subsystems; reactions are grouped by the subsystem or pathway that their identifiers have in BiGG, VMH, KEGG or MetaCyc, so a group may be only a fragment of its pathway.
Identifiers like mkn:MKAN_09440 are KEGG genes, often of other species, which seem to stand in for this genome's matching genes.

- phosphoserine + 2-Oxoglutarate <-> 3-Phosphonooxypyruvate + L-Glutamate in the cytosol. 3Php Transaminase (EC 2.6.1.52), encoded by mkn:MKAN_09440.
- NAD + 3-Phosphoglycerate <-> NADH + H+ + 3-Phosphonooxypyruvate in the cytosol. Phosphoglycerate Dehydrogenase (EC 1.1.1.95), encoded by mmi:MMAR_1715 or fri:FraEuI1c_3545 or mmae:MMARE11_10220.
- ATP + L-Aspartate <-> ADP + 4-Phospho-L-aspartate in the cytosol. Aspartate Kinase (EC 2.7.2.4), encoded by mmi:MMAR_5222.
- 4-Phospho-L-aspartate + NADPH + H+ <-> L-Aspartate4-semialdehyde + NADP + Phosphate in the cytosol. Aspartate-Semialdehyde Dehydrogenase (EC 1.2.1.11), encoded by kci:CKCE_0405 or mmi:MMAR_5221.
- L-Homoserine + NAD <-> NADH + H+ + L-Aspartate4-semialdehyde in the cytosol. Homoserine Dehydrogenase (EC 1.1.1.3), encoded by mmi:MMAR_4103.
- NADP + L-Homoserine <-> NADPH + H+ + L-Aspartate4-semialdehyde in the cytosol. Homoserine Dehydrogenase (EC 1.1.1.3), encoded by mmi:MMAR_4103.
- Ectoine + O2 + 2-Oxoglutarate -> 5-Hydroxyectoine + CO2 + Succinate in the cytosol. rxn07840 (EC 1.14.11.-, 1.14.11.55), encoded by msx:AU14_15005.
- O2 + 2 H+ + Choline + 2 Reducedferredoxin <-> 2 H2O + Betaine aldehyde + 2 Oxidizedferredoxin in the cytosol. choline,reduced-ferredoxin:oxygen oxidoreductase (EC 1.14.15.7), encoded by mshg:MSG_00156 or mvq:MYVA_5444 or mfj:MFLOJ_33890 or mjd:JDM601_4212 or dtx:ATSB10_15560.
- Betaine aldehyde + H2O + NAD <-> BET + NADH + 2 H+ in the cytosol. Betaine-Aldehyde Dehydrogenase (EC 1.2.1.8), encoded by mli:MULP_02343 or hdi:HDIA_4710 or aua:M673_09335 or sno:Snov_3030 or bbar:RHAL1_02307 or ksc:CD178_03073 or mmae:MMARE11_34720 or anc:GBB76_09075.
- H2O + NADP + Betaine aldehyde <-> NADPH + 2 H+ + BET in the cytosol. P-Cumic Alcohol:Nadp+ Oxidoreductase (EC 1.2.1.8), encoded by mli:MULP_02343 or hdi:HDIA_4710 or aua:M673_09335 or sno:Snov_3030 or bbar:RHAL1_02307 or ksc:CD178_03073 or mmae:MMARE11_34720 or anc:GBB76_09075.
- Aminoacetone + H2O + O2 -> NH3 + H2O2 + 2-Oxopropanal in the cytosol. Aminoacetone:Oxygen Oxidoreductase(Deaminating) (EC 1.4.3.21, 1.4.3.4), encoded by mmae:MMARE11_13560 or sesp:BN6_59250 or mhad:B586_07225 or mmae:MMARE11_25280.
- H2O + Ectoine <-> (2S)-2-acetamido-4-aminobutanoate in the cytosol. R09800 (EC 3.5.4.44), encoded by rhi:NGR_a01470 or hco:LOKO_00473 or msm:MSMEG_2494.
- NAD + Glycerate <-> Hydroxypyruvate + NADH + H+ in the cytosol. D-Glycerate Dehydrogenase (EC 1.1.1.26, 1.1.1.29, 1.1.1.81), encoded by hpel:HZS54_15730 or mmae:MMARE11_04880.
- ATP + L-Homoserine -> O-Phospho-L-homoserine + ADP + H+ in the cytosol. ATP:L-homoserine O-phosphotransferase (EC 2.7.1.39), encoded by mmi:MMAR_4101.
- H2O + O-Phospho-L-homoserine -> Phosphate + L-Threonine in the cytosol. O-Phospho-L-homoserine phospho-lyase (adding water) (EC 4.2.3.1, 4.2.99.2), encoded by mtu:Rv1295.
- L-Threonine -> NH3 + 2-Oxobutyrate in the cytosol. L-serine dehydratase (EC 4.3.1.19), encoded by mtu:Rv1559.
- Creatine + H2O -> Urea + Sarcosine in the cytosol. Creatine amidinohydrolase (EC 3.5.3.3), encoded by djj:COP05_06865 or kqu:AVR78_26185.
- Sarcosine + H2O + O2 -> H2O2 + Glycine + Formaldehyde in the cytosol. SARCOX-RXN (EC 1.5.3.1), encoded by mmal:CKJ54_00675 or mmi:MMAR_4421.
- Glycine + H+ + Lipoylprotein <-> CO2 + S-Aminomethyldihydrolipoylprotein in the cytosol. Glycine-Cleavage Complex (Lipoylprotein), Mitochondrial (EC 1.4.4.2), encoded by mmae:MMARE11_01940 or maf:MAF_18540.
- S-Aminomethyldihydrolipoylprotein + Tetrahydrofolate <-> 5-10-Methylenetetrahydrofolate + Dihydrolipolprotein + NH3 in the cytosol. S-Aminomethyldihydrolipoylprotein:(6S)-Tetrahydrofolate Aminomethyltransferase (Ammonia-Forming) (EC 2.1.2.10), encoded by mli:MULP_03488 or mmas:MYMAC_006077 or mli:MULP_00183.
- L-Serine + Tetrahydrofolate <-> H2O + Glycine + 5-10-Methylenetetrahydrofolate in the cytosol. 5,10-Methylenetetrahydrofolate:glycine hydroxymethyltransferase (EC 2.1.2.1), encoded by mmi:MMAR_0208 or mfj:MFLOJ_47340.
- Acetyl-CoA + Glycine <-> L-2-Amino-acetoacetate + CoA in the cytosol. Acetyl-Coa:Glycine C-Acetyltransferase (EC 2.3.1.29), encoded by mmi:MMAR_1724.
- H2O + O2 + Glycine -> NH3 + H2O2 + Glyoxalate in the cytosol. L-Amino Acid Oxidase (EC 1.4.3.19, 1.4.3.2, 1.4.3.3), encoded by mmi:MMAR_2477 or mkn:MKAN_00885.
- NAD + Dihydrolipolprotein <-> Lipoylprotein + NADH + H+ in the cytosol. dihydrolipoylprotein:NAD+ oxidoreductase (EC 1.8.1.4), encoded by sace:GIY23_15780 or gsb:GSUB_12350 or ntp:CRH09_11370 or cthm:CFE_2278 or mkn:MKAN_18225.
- D-Serine -> NH3 + Pyruvate in the cytosol. D-Serine Ammonia-Lyase (EC 4.3.1.18), encoded by paur:FGL86_04625.
- H2O + phosphoserine -> Phosphate + L-Serine in the cytosol. L-O-Phosphoserine phosphohydrolase (EC 3.1.3.3), encoded by mkn:MKAN_23215.
- L-Serine -> NH3 + Pyruvate in the cytosol. L-Serine Ammonia-Lyase (EC 4.2.1.13, 4.3.1.17, 4.3.1.19), encoded by mcx:BN42_10102 or mtu:Rv1559.
- L-Serine + CDP-diacylglycerol <-> CMP + H+ + ps_BS in the cytosol. Cdp-Diacylglycerol:L-Serine 3-Phosphatidyltransferase (EC 2.7.8.8), encoded by mli:MULP_00756.
- L-Serine + Indoleglycerol phosphate <-> H2O + L-Tryptophan + Glyceraldehyde3-phosphate in the cytosol. Tryptophan Synthase (EC 4.2.1.20), encoded by mmi:MMAR_2415 or mmi:MMAR_2414.
- L-Serine + H+ + H2S <-> H2O + L-Cysteine in the cytosol. L-Serine Hydro-Lyase (Adding Hydrogen Sulfide, L-Cysteine-Forming) (EC 4.2.1.22), encoded by mmi:MMAR_4390.
- L-Serine + Homocysteine <-> H2O + (2R)-2-azaniumyl-4-{[(2R)-2-azaniumyl-2-carboxylatoethyl]sulfanyl}butanoate in the cytosol. CYSTATHIONINE-BETA-SYNTHASE-RXN (EC 4.2.1.22), encoded by mmi:MMAR_4390.

Subsystem: Glycine, serine and threonine metabolism